MapMan bin: Nutrient uptake > nitrogen assimilation > nitrate uptake system > signalling factor (NRG2)
Species: Oropetium thomaeum
Database: MapMan bin assignment (PLAZA 5.0)
Identifier: 25.1.2.2
Parent bin: Nutrient uptake > nitrogen assimilation > nitrate uptake system

Genes assigned to this bin (1):
- Ot_Chr1_g20050
